Pathway: Glyoxylate and dicarboxylate metabolism - Aquihabitans daechungensis
KEGG pathway adae00630
Organism: Aquihabitans daechungensis (Prokaryotes > Bacteria > Actinomycetota > Aquihabitans)
Genes are placed on KEGG's reference pathway by orthology. The organism may not use every step.
Only part of this genome's gene assignments is listed here.
Class: Metabolism > Carbohydrate metabolism

## Reactions
  Acetyl-CoA => Acetoacetyl-CoA. 2 Acetyl-CoA <=> CoA + Acetoacetyl-CoA (R00238, EC 2.3.1.9). Catalysed by acetyl-CoA C-acetyltransferase: ACE2AJ_11790, ACE2AJ_17175.
  L-erythro-3-Methylmalyl-CoA => Propanoyl-CoA + Glyoxylate. Propanoyl-CoA + Glyoxylate <=> L-erythro-3-Methylmalyl-CoA (R00934, EC 4.1.3.24). Catalysed by malyl-CoA/(S)-citramalyl-CoA lyase: ACE2AJ_02805.
  Glyoxylate <=> L-Malyl-CoA. L-Malyl-CoA <=> Acetyl-CoA + Glyoxylate (R00473, EC 4.1.3.24). Catalysed by malyl-CoA/(S)-citramalyl-CoA lyase: ACE2AJ_02805.
  (R)-Methylmalonyl-CoA <=> Succinyl-CoA (R00833, EC 5.4.99.2). Catalysed by methylmalonyl-CoA mutase: scpA (ACE2AJ_04350).
  Glycolate + Oxygen <=> Glyoxylate + Hydrogen peroxide (R00475, EC 1.1.3.15). Catalysed by glycolate dehydrogenase FAD-linked subunit: ACE2AJ_10820.
  Glycine => L-Serine. 5,10-Methylenetetrahydrofolate + Glycine + H2O <=> Tetrahydrofolate + L-Serine (R00945, EC 2.1.2.1). Catalysed by glycine hydroxymethyltransferase: glyA (ACE2AJ_16155).
  Glycine => Ammonia. Glycine + Tetrahydrofolate + NAD+ <=> 5,10-Methylenetetrahydrofolate + Ammonia + CO2 + NADH + H+ (R01221, EC 1.4.1.27). Catalysed by dihydrolipoyl dehydrogenase: lpdA (ACE2AJ_17510); glycine cleavage system T protein (aminomethyltransferase): gcvT (ACE2AJ_01830); glycine cleavage system H protein: gcvH (ACE2AJ_01800).
  2-Oxoglutarate + Glyoxylate => 2-Hydroxy-3-oxoadipate. 2-Hydroxy-3-oxoadipate + CO2 <=> 2-Oxoglutarate + Glyoxylate (R00474, EC 2.2.1.5). Catalysed by multifunctional 2-oxoglutarate metabolism enzyme: ACE2AJ_18860.
  Glycolate => Glyoxylate. Glycolate + Acceptor <=> Glyoxylate + Reduced acceptor (R00476, EC 1.1.99.14). Catalysed by glycolate dehydrogenase FAD-linked subunit: ACE2AJ_10820.
  L-Glutamate => L-Glutamine. ATP + L-Glutamate + Ammonia <=> ADP + Orthophosphate + L-Glutamine (R00253, EC 6.3.1.2). Catalysed by glutamine synthetase: ACE2AJ_01255, glnII (ACE2AJ_13090).
